# Cell cycle organisation > DNA replication > maturation > DNA ligase (LIG1)

Organism: Setaria italica
Source: MapMan bin assignment (PLAZA 5.0)

Genes assigned to this bin (1):
- Seita.9G212100

Identifier: 13.2.4.3
Parent bin: Cell cycle organisation > DNA replication > maturation
